Pathway: Arginine biosynthesis - Gordonia insulae
KEGG pathway gom00220
Organism: Gordonia insulae (Prokaryotes > Bacteria > Actinomycetota > Gordonia)
Projected from a reference pathway through KEGG orthologs, so not all of it need apply to this organism.
Class: Metabolism > Amino acid metabolism

Ornithine biosynthesis, glutamate => ornithine (module M00028, complete in this genome):
(1) L-Glutamate => N-Acetyl-L-glutamate. Acetyl-CoA + L-Glutamate <=> CoA + N-Acetyl-L-glutamate (R00259, EC 2.3.1.1). Catalysed by amino-acid N-acetyltransferase: argA (D7316_00716); glutamate N-acetyltransferase / amino-acid N-acetyltransferase: argJ (D7316_00437); N-acetylglutamate synthase: D7316_02813.
(2) N-Acetyl-L-glutamate => N-Acetyl-L-glutamate 5-phosphate. ATP + N-Acetyl-L-glutamate <=> ADP + N-Acetyl-L-glutamate 5-phosphate (R02649, EC 2.7.2.8). Catalysed by acetylglutamate kinase: argB (D7316_00438).
(3) N-Acetyl-L-glutamate 5-phosphate => N-Acetyl-L-glutamate 5-semialdehyde. N-Acetyl-L-glutamate 5-semialdehyde + Orthophosphate + NADP+ <=> N-Acetyl-L-glutamate 5-phosphate + NADPH + H+ (R03443, EC 1.2.1.38). Catalysed by N-acetyl-gamma-glutamyl-phosphate reductase: argC (D7316_00436).
(4) N-Acetyl-L-glutamate 5-semialdehyde => N-Acetylornithine. N-Acetylornithine + 2-Oxoglutarate <=> N-Acetyl-L-glutamate 5-semialdehyde + L-Glutamate (R02283, EC 2.6.1.11). Catalysed by acetylornithine/N-succinyldiaminopimelate aminotransferase: argD (D7316_00439).
(5) N-Acetylornithine <=> L-Ornithine. N-Acetylornithine + L-Glutamate <=> L-Ornithine + N-Acetyl-L-glutamate (R02282, EC 2.3.1.35). Catalysed by glutamate N-acetyltransferase / amino-acid N-acetyltransferase: argJ.

Arginine biosynthesis, ornithine => arginine (module M00844, complete in this genome):
(1) Carbamoyl phosphate + L-Ornithine => L-Citrulline. Carbamoyl phosphate + L-Ornithine <=> Orthophosphate + L-Citrulline (R01398, EC 2.1.3.3). Catalysed by ornithine carbamoyltransferase: argF (D7316_00440).
(2) L-Citrulline + L-Aspartate => N-(L-Arginino)succinate. ATP + L-Citrulline + L-Aspartate <=> AMP + Diphosphate + N-(L-Arginino)succinate (R01954, EC 6.3.4.5). Catalysed by argininosuccinate synthase: argG (D7316_00442).
(3) N-(L-Arginino)succinate => L-Arginine + Fumarate. N-(L-Arginino)succinate <=> Fumarate + L-Arginine (R01086, EC 4.3.2.1). Catalysed by argininosuccinate lyase: argH (D7316_00443).

Ornithine-ammonia cycle (module M00978, partly present):
(1) Ammonia => L-Glutamine. ATP + L-Glutamate + Ammonia <=> ADP + Orthophosphate + L-Glutamine (R00253, EC 6.3.1.2). Catalysed by glutamine synthetase: glnA_1 (D7316_00192), glnA_2 (D7316_00203), ipuC_1 (D7316_00206), glnA_3 (D7316_01906), D7316_03134, ipuC_2 (D7316_03370).
(2) L-Glutamine => Carbamoyl phosphate. 2 ATP + L-Glutamine + HCO3- + H2O <=> 2 ADP + Orthophosphate + L-Glutamate + Carbamoyl phosphate (R00575, EC 6.3.5.5). Catalysed by carbamoyl-phosphate synthase large subunit: carB (D7316_00863); carbamoyl-phosphate synthase small subunit: carA (D7316_00862).
(3) Carbamoyl phosphate => L-Citrulline. Reaction R01398 (argF), as in step 1 of module M00844.
(4) L-Citrulline => N-(L-Arginino)succinate. Reaction R01954 (argG), as in step 2 of module M00844.
(5) N-(L-Arginino)succinate => L-Arginine. Reaction R01086 (argH), as in step 3 of module M00844.
(6) L-Arginine => CO2 + Ammonia. Reaction R13308. No gene is listed for this step.

Further reactions:
- L-Glutamate <=> Ammonia. L-Glutamate + NAD+ + H2O <=> 2-Oxoglutarate + Ammonia + NADH + H+ (R00243, EC 1.4.1.2). Catalysed by glutamate dehydrogenase: gdh (D7316_00536).
- L-Arginine <=> L-Citrulline. L-Arginine + H2O <=> L-Citrulline + Ammonia (R00552, EC 3.5.3.6). Catalysed by arginine deiminase: arcA (D7316_01770).
- L-Glutamine => Ammonia. L-Glutamine + H2O <=> L-Glutamate + Ammonia (R00256, EC 3.5.1.2, 6.3.5.5). Catalysed by glutaminase: glsA1 (D7316_00455); carbamoyl-phosphate synthase large subunit: carB; carbamoyl-phosphate synthase small subunit: carA; phosphoribosylformylglycinamidine synthase subunit PurQ / glutaminase: purQ (D7316_02661).
- Urea <=> Urea-1-carboxylate. ATP + Urea + HCO3- <=> ADP + Orthophosphate + Urea-1-carboxylate (R00774, EC 6.3.4.6). Catalysed by urea/guanidine carboxylase: kipA_2 (D7316_04836).
- Urea-1-carboxylate => CO2. Urea-1-carboxylate + H2O <=> 2 CO2 + 2 Ammonia (R00005, EC 3.5.1.54). Catalysed by allophanate hydrolase: atzF_1 (D7316_00134), atzF_2 (D7316_04837).
- Urea => Ammonia + HCO3-. Urea + 2 H2O <=> HCO3- + 2 Ammonia (R13420, EC 3.5.1.5). Catalysed by urease subunit alpha: ureC (D7316_01237); urease subunit beta: ureB1 (D7316_01238); urease subunit gamma: ureA (D7316_01239).
- 2-Oxoglutarate => L-Glutamate. L-Alanine + 2-Oxoglutarate <=> Pyruvate + L-Glutamate (R00258, EC 2.6.1.2). Catalysed by alanine-synthesizing transaminase: aspC (D7316_04188).

Modules complete in this genome:
- Ornithine biosynthesis, glutamate => ornithine (M00028)
- Arginine biosynthesis, ornithine => arginine (M00844)
